Spermidine biosynthesis in Genlisea aurea

Class: Amine and polyamine biosynthesis. Proteins placed by automatic annotation (unreviewed entries).

Sub-pathway: spermidine from putrescine
Step 1 of 1: spermidine synthase (EC 2.5.1.16). Genes: M569_02775 (S8E809)
  S-adenosyl 3-(methylsulfanyl)propylamine + putrescine = S-methyl-5'-thioadenosine + spermidine + H(+) [RHEA:12721]
